MapMan bin: Cell wall organisation > cellulose > cellulose-hemicellulose network assembly > regulatory protein (CTL)
Species: Carpinus fangiana
Database: MapMan bin assignment (PLAZA 5.0)
Identifier: 21.1.2.1
Parent bin: Cell wall organisation > cellulose > cellulose-hemicellulose network assembly

Genes assigned to this bin (2):
- Cfa008496
- Cfa015487
